Organism: Phenylobacterium soli. Proteins placed by automatic annotation (unreviewed entries).

Sub-pathway: glycolate from 2-phosphoglycolate
Step 1 of 1: phosphoglycolate phosphatase (EC 3.1.3.18). Genes: gph (DJ017_15290, A0A328APU9)
  2-phosphoglycolate + H2O = glycolate + phosphate [RHEA:14369]

Pathway: glycolate biosynthesis (organic acid metabolism) in Phenylobacterium soli.
